Chorismate biosynthesis in Halopiger aswanensis

Class: Metabolic intermediate biosynthesis. Proteins placed by automatic annotation (unreviewed entries).

Sub-pathway: chorismate from D-erythrose 4-phosphate and phosphoenolpyruvate
Step 3 of 7: 3-dehydroquinate dehydratase (EC 4.2.1.10). Genes: aroD (ATJ93_2156, A0A419WIL8)
  3-dehydroquinate = 3-dehydroshikimate + H2O [RHEA:21096]
Step 4 of 7: shikimate dehydrogenase (NADP(+)) (EC 1.1.1.25). Genes: aroE (ATJ93_2189, A0A3R7DZI5), aroE (ATJ93_4098, A0A3R7GG55)
  shikimate + NADP(+) = 3-dehydroshikimate + NADPH + H(+) [RHEA:17737]
Step 5 of 7: shikimate kinase (EC 2.7.1.71). Genes: aroK (ATJ93_0408, A0A3R7GXN9)
  shikimate + ATP = 3-phosphoshikimate + ADP + H(+) [RHEA:13121]
Step 6 of 7: 3-phosphoshikimate 1-carboxyvinyltransferase (EC 2.5.1.19). Genes: aroA (ATJ93_0553, A0A419WQ70)
  3-phosphoshikimate + phosphoenolpyruvate = 5-O-(1-carboxyvinyl)-3-phosphoshikimate + phosphate [RHEA:21256]
Step 7 of 7: chorismate synthase (EC 4.2.3.5). Genes: aroC (ATJ93_0556, A0A419WQ74)
  5-O-(1-carboxyvinyl)-3-phosphoshikimate = chorismate + phosphate [RHEA:21020]
